Pathway: Glutathione metabolism - Streptomyces griseofuscus
KEGG pathway sgf00480
Organism: Streptomyces griseofuscus (Prokaryotes > Bacteria > Actinomycetota > Streptomyces)
Genes are placed on KEGG's reference pathway by orthology. The organism may not use every step.
Class: Metabolism > Metabolism of other amino acids

Reactions:
- L-Glutamate => gamma-L-Glutamyl-L-cysteine. ATP + L-Glutamate + L-Cysteine <=> ADP + Orthophosphate + gamma-L-Glutamyl-L-cysteine (R00894, EC 6.3.2.2). Catalysed by glutamate---cysteine ligase: egtA (HEP81_00864); glutamate---cysteine ligase / carboxylate-amine ligase: HEP81_00933, HEP81_07078.
- 5-Oxoproline => L-Glutamate. ATP + 5-Oxoproline + 2 H2O <=> ADP + Orthophosphate + L-Glutamate (R00251, EC 3.5.2.9). Catalysed by 5-oxoprolinase (ATP-hydrolysing): HEP81_06395; 5-oxoprolinase (ATP-hydrolysing) subunit A: HEP81_06383.
- Glutathione => Glutathione disulfide. Hydrogen peroxide + 2 Glutathione <=> Glutathione disulfide + 2 H2O (R00274, EC 1.11.1.9). Catalysed by glutathione peroxidase: HEP81_04395.
- Glutathione => Cys-Gly + L-Glutamate. Glutathione + H2O <=> Cys-Gly + L-Glutamate (R00494, EC 3.4.19.13). Catalysed by gamma-glutamyltranspeptidase / glutathione hydrolase: HEP81_01411, ggt_1 (HEP81_01457), ggt_2 (HEP81_07431).
- Cys-Gly => Glycine + L-Cysteine. Cys-Gly + H2O <=> L-Cysteine + Glycine (R00899, EC 3.4.11.1, 3.4.11.2). Catalysed by leucyl aminopeptidase: HEP81_05591; aminopeptidase N: pepN_1 (HEP81_05127), pepN_2 (HEP81_05139), pepN_3 (HEP81_05767).
- Glutathione + L-Amino acid => (5-L-Glutamyl)-L-amino acid + Cys-Gly. Glutathione + L-Amino acid <=> Cys-Gly + (5-L-Glutamyl)-L-amino acid (R01262, EC 2.3.2.2). Catalysed by gamma-glutamyltranspeptidase / glutathione hydrolase: HEP81_01411, ggt_1, ggt_2.
- R-S-Glutathione => R-S-Cysteinylglycine + L-Glutamate. R-S-Glutathione + H2O <=> R-S-Cysteinylglycine + L-Glutamate (R03916, EC 2.3.2.2). Catalysed by gamma-glutamyltranspeptidase / glutathione hydrolase: HEP81_01411, ggt_1, ggt_2.
- R-S-Cysteinylglycine => S-Substituted L-cysteine + Glycine. R-S-Cysteinylglycine + H2O <=> S-Substituted L-cysteine + Glycine (R04951, EC 3.4.11.1, 3.4.11.2). Catalysed by leucyl aminopeptidase: HEP81_05591; aminopeptidase N: pepN_1, pepN_2, pepN_3.
- NADP+ => NADPH. Isocitrate + NADP+ <=> 2-Oxoglutarate + CO2 + NADPH + H+ (R00267, EC 1.1.1.42). Catalysed by isocitrate dehydrogenase: HEP81_01017.
- NADP+ => NADPH. 6-Phospho-D-gluconate + NADP+ <=> D-Ribulose 5-phosphate + CO2 + NADPH + H+ (R01528, EC 1.1.1.44). Catalysed by 6-phosphogluconate dehydrogenase: gndA (HEP81_00911), gnd (HEP81_01245), HEP81_03889.
- NADP+ => NADPH. beta-D-Glucose 6-phosphate + NADP+ <=> D-Glucono-1,5-lactone 6-phosphate + NADPH + H+ (R02736, EC 1.1.1.363, 1.1.1.49). Catalysed by glucose-6-phosphate 1-dehydrogenase: HEP81_00520, HEP81_01242, HEP81_05849.
- L-Ornithine => Putrescine. L-Ornithine <=> Putrescine + CO2 (R00670, EC 4.1.1.17). Catalysed by ornithine decarboxylase: HEP81_02061.
- Putrescine => Spermidine. S-Adenosylmethioninamine + Putrescine <=> 5'-Methylthioadenosine + Spermidine (R01920, EC 2.5.1.16). Catalysed by spermidine synthase: HEP81_03692.
- Cadaverine => Aminopropylcadaverine. S-Adenosylmethioninamine + Cadaverine <=> 5'-Methylthioadenosine + Aminopropylcadaverine (R08359, EC 2.5.1.16). Catalysed by spermidine synthase: HEP81_03692.

Compounds on the reference map, across all species:
NADPH; NADP+; Acetyl-CoA; L-Glutamate; Glycine; Glutathione; Ascorbate; L-Ornithine; L-Cysteine; Glutathione disulfide; Putrescine; L-Amino acid; Spermidine; gamma-L-Glutamyl-L-cysteine; Spermine; RX; Cys-Gly; Cadaverine; 5-Oxoproline; Trypanothione; R-S-Glutathione; Trypanothione disulfide; Bis-gamma-glutamylcystine; (5-L-Glutamyl)-L-amino acid; Dehydroascorbate; S-Substituted L-cysteine; S-Substituted N-acetyl-L-cysteine; R-S-Cysteinylglycine; Glutathionylspermidine; Glutathionylspermine; Bis(glutathionyl)spermine; Bis(glutathionyl)spermine disulfide; Aminopropylcadaverine; Glutathionylaminopropylcadaverine; Homotrypanothione; Homotrypanothione disulfide; Tryparedoxin; Tryparedoxin disulfide

Related pathways:
- Arginine biosynthesis; Alanine, aspartate and glutamate metabolism; Cysteine and methionine metabolism; Taurine and hypotaurine metabolism; Cyanoamino acid metabolism
